One subsystem of EMBL GEMs Microbacterium paludicola CC3, a genome-scale metabolic model of Microbacterium paludicola CC3: 9 reactions and 4 genes.
The model file names no subsystems; reactions are grouped by the subsystem or pathway that their identifiers have in BiGG, VMH, KEGG or MetaCyc, so a group may be only a fragment of its pathway.

1. Aldehyde dehydrogenase  propanal  NAD
   H2O + Nicotinamide adenine dinucleotide + Propanal -> 2 H+ + Nicotinamide adenine dinucleotide - reduced + Propionate (n-C3:0)  (cytosol)
   Genes: WP_071918500.1

2. Aldehyde dehydrogenase  aminoacetaldehyde  NAD
   H2O + Nicotinamide adenine dinucleotide + Aminoacetaldehyde -> Glycine + H+ + Nicotinamide adenine dinucleotide - reduced  (cytosol)
   Genes: WP_071918500.1

3. Aldehyde dehydrogenase  hexanal  NAD, EC 1.2.1.3, 1.2.1.36, 1.2.1.48
   H2O + Nicotinamide adenine dinucleotide + Hexanal -> 2 H+ + Hexanoate (n-C6:0) + Nicotinamide adenine dinucleotide - reduced  (cytosol)
   Genes: WP_071918500.1

4. Beta glucosidase  cellobiose, EC 3.2.1.21, 3.2.1.74
   H2O + Cellobiose -> 2 D-Glucose  (extracellular space)
   Genes: WP_071918595.1

5. Beta glucosidase  methyl alpha D glucoside, EC 3.2.1.21
   H2O + Alpha Methyl D glucoside -> D-Glucose + Methanol  (extracellular space)
   Genes: WP_071918595.1

6. Beta glucosidase, EC 3.2.1.21
   H2O + Beta Methylglucoside -> D-Glucose + Methanol  (extracellular space)
   Genes: WP_071918595.1

7. Gluconokinase, EC 2.7.1.12
   ATP + D Gluconate -> 6-Phospho-D-gluconate + ADP + H+  (cytosol)

8. Alpha N arabinofuranosidase
   3 H2O + Alpha L Arabinan -> 3 L-Arabinose  (extracellular space)
   Genes: WP_071918574.1 or WP_071919321.1

9. B phosphoglucomutase, EC 5.4.2.6
   Beta D glucose 6 phosphate <-> Beta D Glucose 1 phosphate  (cytosol)

Subsystem: Carbohydrates and related molecules